MapMan bin: Cytoskeleton organisation > microtubular network > Kinesin microtubule-based motor protein activities > motor protein (Kinesin-5)
Species: Zea mays
Database: MapMan bin assignment (MapMan store resource 537)
Identifier: 20.1.3.4
Parent bin: Cytoskeleton organisation > microtubular network > Kinesin microtubule-based motor protein activities

Genes assigned to this bin (5):
- LOC100191898 (uncharacterized LOC100191898)
- LOC100193748 (Kinesin-like protein KIN-5D)
- LOC103634473 (125 kDa kinesin-related protein)
- LOC541858 (kinesin-related protein 4)
- LOC541861 (kinesin-like protein KIN-5C)
